MapMan bin: Protein biosynthesis > organellar translation machinery > mitochondrial ribosome biogenesis > large ribosomal subunit proteome > component *(bL9m)
Species: Solanum tuberosum
Database: MapMan bin assignment (Mercator4 v7, UniTato)
Identifier: 17.6.1.2.7
Parent bin: Protein biosynthesis > organellar translation machinery > mitochondrial ribosome biogenesis > large ribosomal subunit proteome

Genes assigned to this bin (1):
- Soltu.DM.05G017220
